MapMan bin: External stimuli response > symbiont > symbiosis signalling pathway > NSP1-NSP2 nodulation initiation complex > component NSP2
Species: Triticum turgidum
Database: MapMan bin assignment (PLAZA 5.0)
Identifier: 26.10.1.6.2
Parent bin: External stimuli response > symbiont > symbiosis signalling pathway > NSP1-NSP2 nodulation initiation complex

Genes assigned to this bin (2):
- TRITD4Av1G039450
- TRITD4Bv1G131220
